Triacylglycerol biosynthesis in Bradyrhizobium commune

Class: Glycerolipid metabolism. Proteins placed by automatic annotation (unreviewed entries).

Member: diacylglycerol O-acyltransferase (EC 2.3.1.20). Genes: IC761_24995 (A0A7S9D241)
  an acyl-CoA + a 1,2-diacyl-sn-glycerol = a triacyl-sn-glycerol + CoA [RHEA:10868]
